Histidine metabolism in Zymoseptoria brevis
Subsystem of Zymoseptoria_brevis_gca_000966595.ASM96659v1-M-810.5470989025437 (icakin/zt-temperature-prothioconazole), a genome-scale metabolic model of Zymoseptoria brevis. It holds 7 reactions and 6 genes.
The model file names no subsystems; reactions are grouped by the subsystem or pathway that their identifiers have in BiGG, VMH, KEGG or MetaCyc, so a group may be only a fragment of its pathway.

1. 1-(5-phospho-D-ribosyl)-ATP:diphosphate phospho-D-ribosyl-transferase (2.4.2.17) (UF01126_C)
   ATP(4-) + 5-O-phosphonato-alpha-D-ribofuranosyl diphosphate(5-) -> diphosphate(3-) + 1-(5-phospho-beta-D-ribosyl)-ATP(6-)  (cytosol)
   Genes: KJX97509

2. Phosphoribosyl-ATP pyrophosphohydrolase (3.6.1.31) (UF01834_C)
   water + 1-(5-phospho-beta-D-ribosyl)-ATP(6-) -> H+ + diphosphate(3-) + 1-(5-phosphonato-beta-D-ribosyl)-5'-AMP(4-)  (cytosol)
   Genes: KJX93787

3. 1-(5-phospho-D-ribosyl)-AMP 1.6-hydrolase (3.5.4.19) (UF01799_C)
   water + 1-(5-phosphonato-beta-D-ribosyl)-5'-AMP(4-) -> 1-(5-phospho-beta-D-ribosyl)-5-[(5-phospho-beta-D-ribosylamino)methylideneamino]imidazole-4-carboxamide(4-)  (cytosol)
   Genes: KJX93787

4. N-(5'-phospho-D-ribosylformimino)-5-amino-1- (5''-phospho-D-ribosyl)-4-imidazolecarboxamide ketol-isomerase (5.3.1.16) (UF02165_C)
   1-(5-phospho-beta-D-ribosyl)-5-[(5-phospho-beta-D-ribosylamino)methylideneamino]imidazole-4-carboxamide(4-) -> 5-[(5-phospho-1-deoxy-D-ribulos-1-ylimino)methylamino]-1-(5-phospho-beta-D-ribosyl)imidazole-4-carboxamide(4-)  (cytosol)
   Genes: KJX93017

5. D-erythro-1-(Imidazol-4-yl)glycerol 3-phosphate hydro-lyase (4.2.1.19) (UF02087_C)
   D-erythro-1-(imidazol-4-yl)glycerol 3-phosphate(2-) -> water + 3-(imidazol-4-yl)-2-oxopropyl phosphate(2-)  (cytosol)
   Genes: KJX96295

6. 5-Amino-2-oxopentanoate:2-oxoglutarate aminotransferase (2.6.1.9) (UF01245_C)
   L-glutamate + 3-(imidazol-4-yl)-2-oxopropyl phosphate(2-) -> 2-oxoglutarate + L-histidinol phosphate(1-)  (cytosol)
   Genes: KJY02535

7. L-histidinol-phosphate phosphohydrolase (3.1.3.15) (UF01622_C)
   water + L-histidinol phosphate(1-) -> L-histidinol(1+) + hydrogenphosphate  (cytosol)
   Genes: KJX97631